Organism: Actinomadura soli. Proteins placed by automatic annotation (unreviewed entries).

Sub-pathway: UDP from UMP (UMPK route)
Step 1 of 1: UMP kinase (EC 2.7.4.22). Genes: pyrH (ETD83_25395, A0A5C4J7E1)
  UMP + ATP = UDP + ADP [RHEA:24400]

Sub-pathway: CTP from UDP
Step 2 of 2: CTP synthase (glutamine hydrolyzing) (EC 6.3.4.2). Genes: pyrG (ETD83_28145, A0A5C4J5I6)
  UTP + L-glutamine + ATP + H2O = CTP + L-glutamate + ADP + phosphate + 2 H(+) [RHEA:26426]
  L-glutamine + H2O = L-glutamate + NH4(+) [RHEA:15889]
  UTP + NH4(+) + ATP = CTP + ADP + phosphate + 2 H(+) [RHEA:16597]

Pathway: CTP biosynthesis via de novo pathway (pyrimidine metabolism) in Actinomadura soli.
